# RNA processing > RNA export > receptor-mediated nuclear transport

Organism: Spirodela polyrhiza
Source: MapMan bin assignment (MapMan store resource 545)

RNA processing > RNA export > receptor-mediated nuclear transport > nuclear transport receptor activities (2):
- spipo20g0010000
- spipo3g0041800

RNA processing > RNA export > receptor-mediated nuclear transport > cargo adapter protein activities (2):
- spipo21g0014100
- spipo4g0052700

RNA processing > RNA export > receptor-mediated nuclear transport > RNA Cap-Binding Complex (CBC) (2):
spipo3g0039200 spipo8g0049400

Identifier: 16.3.1
Parent bin: RNA processing > RNA export
Child terms with annotated genes: RNA processing > RNA export > receptor-mediated nuclear transport > nuclear transport receptor activities (2); RNA processing > RNA export > receptor-mediated nuclear transport > cargo adapter protein activities (2); RNA processing > RNA export > receptor-mediated nuclear transport > RNA Cap-Binding Complex (CBC) (2)
